Amycolatopsis sp. CA-161197

Carbohydrate-active enzymes of this genome, by CAZy family (locus or protein name [GenBank protein]).
Taxonomy ID: 3239922
Lineage: cellular organisms; Bacteria; Bacillati; Actinomycetota; Actinomycetes; Pseudonocardiales; Pseudonocardiaceae; Amycolatopsis; unclassified Amycolatopsis
Glycoside Hydrolases (GH) in 126 proteins; GlycosylTransferases (GT) in 70 proteins; Polysaccharide Lyases (PL) in 4 proteins; Carbohydrate Esterases (CE) in 12 proteins; Auxiliary Activitys (AA) in 2 proteins; Carbohydrate-Binding Modules (CBM) in 31 proteins

GH1 (4): ACQPXB_00505 [XVQ01235.1]; ACQPXB_42720 [XVP99863.1]; ACQPXB_44695 [XVQ00227.1]; ACQPXB_42795 [XVP99876.1]
GH2 (7): ACQPXB_26855 [XVP96898.1]; ACQPXB_16430 [XVQ04193.1]; ACQPXB_07150 [XVQ02447.1]; ACQPXB_24495 [XVQ05726.1]; ACQPXB_09630 [XVQ02922.1]; ACQPXB_15575 [XVQ04028.1]; ACQPXB_37280 [XVP98845.1]
GH3 (7): ACQPXB_26655 [XVP96858.1]; ACQPXB_41115 [XVP99578.1]; ACQPXB_42745 [XVP99867.1]; ACQPXB_46605 [XVQ00572.1]; ACQPXB_24135 [XVQ05654.1]; ACQPXB_28915 [XVP97281.1]; ACQPXB_07060 [XVQ02431.1]
GH4 (1): ACQPXB_06390 [XVQ02315.1]
GH6 (1): ACQPXB_35570 [XVP98526.1]
GH13 (6): ACQPXB_29080 [XVP97311.1]; ACQPXB_29105 (TreY) [XVP97316.1]; ACQPXB_23785 [XVQ05584.1]; ACQPXB_29075 (TreS) [XVP97310.1]; ACQPXB_36445 [XVQ05970.1]; ACQPXB_35685 [XVP98548.1]
GH15 (3): ACQPXB_27070 [XVP96940.1]; ACQPXB_24460 [XVQ05719.1]; ACQPXB_46055 (OtsB) [XVQ00473.1]
GH16+CBM13 (1): ACQPXB_44735 [XVQ00234.1]
GH18 (7): ACQPXB_07605 [XVQ02537.1]; ACQPXB_48310 [XVQ00890.1]; ACQPXB_15300 [XVQ03977.1]; ACQPXB_29000 [XVQ05919.1]; ACQPXB_13010 [XVQ03558.1]; ACQPXB_09465 [XVQ02890.1]; ACQPXB_05785 [XVQ02205.1]
GH18+CBM13 (1): ACQPXB_42800 [XVP99877.1]
GH18+CBM5 (1): ACQPXB_37175 [XVP98827.1]
GH18+CBM5+CBM5 (1): ACQPXB_29610 [XVP97412.1]
GH19 (1): ACQPXB_04760 [XVQ02015.1]
GH20 (2): ACQPXB_29835 (fragment) [XVP97451.1]; ACQPXB_43775 [XVQ00058.1]
GH23 (3): ACQPXB_09540 [XVQ05783.1]; ACQPXB_40735 [XVP99507.1]; ACQPXB_43355 [XVQ06027.1]
GH25 (4): ACQPXB_47880 [XVQ00806.1]; ACQPXB_43670 [XVQ00038.1]; ACQPXB_47885 [XVQ00807.1]; ACQPXB_18560 [XVQ04605.1]
GH27 (2): ACQPXB_10415 [XVQ03071.1]; ACQPXB_48135 [XVQ00856.1]
GH27+CBM35 (1): ACQPXB_07165 [XVQ02450.1]
GH29 (1): ACQPXB_18285 [XVQ04551.1]
GH30 (1): ACQPXB_26885 [XVP96903.1]
GH30+CBM13 (2): ACQPXB_19175 [XVQ04724.1]; ACQPXB_44745 [XVQ00236.1]
GH33 (4): ACQPXB_36225 [XVP98654.1]; ACQPXB_16270 [XVQ04161.1]; ACQPXB_23225 [XVQ05477.1]; ACQPXB_17605 [XVQ04418.1]
GH35 (1): ACQPXB_18295 [XVQ04553.1]
GH36 (3): ACQPXB_07195 [XVQ02456.1]; ACQPXB_10390 [XVQ03066.1]; ACQPXB_48155 [XVQ00860.1]
GH38 (1): ACQPXB_24490 [XVQ05725.1]
GH39 (1): ACQPXB_30485 [XVP97574.1]
GH42 (1): ACQPXB_16275 [XVQ04162.1]
GH46 (1): ACQPXB_36695 [XVP98739.1]
GH50 (1): ACQPXB_21550 (fragment) [XVQ05174.1]
GH55 (1): ACQPXB_28805 [XVP97259.1]
GH57 (1): ACQPXB_09640 [XVQ02924.1]
GH63 (1): ACQPXB_32865 (fragment) [XVP98015.1]
GH64 (1): ACQPXB_17300 [XVQ04358.1]
GH65 (2): ACQPXB_28450 (OtsB) [XVP97190.1]; ACQPXB_31440 [XVP97749.1]
GH75 (1): ACQPXB_03490 [XVQ01781.1]
GH75+CBM13 (1): ACQPXB_44740 [XVQ00235.1]
GH76 (1): ACQPXB_48570 [XVQ00939.1]
GH77 (1): ACQPXB_29115 (MalQ) [XVP97318.1]
GH84 (1): ACQPXB_18290 [XVQ04552.1]
GH87+CBM32 (2): ACQPXB_36380 [XVP98681.1]; ACQPXB_36385 [XVP98682.1]
GH88 (1): ACQPXB_08980 [XVQ02800.1]
GH92 (5): ACQPXB_09380 [XVQ02873.1]; ACQPXB_24920 [XVP96530.1]; ACQPXB_35220 [XVP98460.1]; ACQPXB_09375 [XVQ02872.1]; ACQPXB_19355 [XVQ04760.1]
GH93 (1): ACQPXB_03640 [XVQ01809.1]
GH95 (4): ACQPXB_24590 [XVQ05745.1]; ACQPXB_07180 [XVQ02453.1]; ACQPXB_18185 [XVQ04532.1]; ACQPXB_18920 [XVQ04675.1]
GH105 (1): ACQPXB_08885 [XVQ02781.1]
GH141 (1): ACQPXB_18955 [XVQ04682.1]
GH171 (1): ACQPXB_46610 [XVQ00573.1]
GH176 (2): ACQPXB_39475 [XVP99267.1]; ACQPXB_32870 [XVP98016.1]
GH184 (4): ACQPXB_06520 [XVQ02339.1]; ACQPXB_29210 [XVP97337.1]; ACQPXB_21280 [XVQ05127.1]; ACQPXB_08455 [XVQ02697.1]
GHnc (9): ACQPXB_43295 [XVP99973.1]; ACQPXB_05430 [XVQ02140.1]; ACQPXB_26525 [XVP96833.1]; ACQPXB_48225 [XVQ00874.1]; ACQPXB_14590 [XVQ03855.1]; ACQPXB_13100 [XVQ03575.1]; ACQPXB_39785 [XVP99327.1]; ACQPXB_35825 [XVP98575.1]; ACQPXB_43640 [XVQ06033.1]
GHnc+CBM50 (2): ACQPXB_30820 [XVP97639.1]; ACQPXB_45335 [XVQ00335.1]
GT1 (7): ACQPXB_24695 [XVP96489.1]; ACQPXB_08850 [XVQ02774.1]; ACQPXB_28815 [XVP97261.1]; ACQPXB_38775 [XVP99139.1]; ACQPXB_05170 [XVQ02091.1]; ACQPXB_38910 [XVP99164.1]; ACQPXB_02705 [XVQ01636.1]
GT2 (17): ACQPXB_04340 [XVQ06152.1]; ACQPXB_42170 [XVP99762.1]; ACQPXB_29270 [XVP97349.1]; ACQPXB_30490 [XVP97575.1]; ACQPXB_25330 [XVP96604.1]; ACQPXB_47110 [XVQ00663.1]; ACQPXB_44020 [XVQ00098.1]; ACQPXB_47095 [XVQ06076.1]; ACQPXB_07600 [XVQ02536.1]; ACQPXB_35180 [XVP98452.1]; ACQPXB_05655 [XVQ02181.1]; ACQPXB_03580 [XVQ01798.1]; ACQPXB_01325 (Glft1) [XVQ01388.1]; ACQPXB_03190 [XVQ01726.1]; ACQPXB_01270 [XVQ01377.1]; ACQPXB_18280 [XVQ04550.1]; ACQPXB_05675 [XVQ02184.1]
GT2+GT2 (1): ACQPXB_30495 [XVP97576.1]
GT2+GTnc (1): ACQPXB_05650 [XVQ02180.1]
GT4 (18): ACQPXB_03345 [XVQ01757.1]; ACQPXB_27640 [XVQ05910.1]; ACQPXB_05645 [XVQ02179.1]; ACQPXB_03540 [XVQ01790.1]; ACQPXB_15955 [XVQ04102.1]; ACQPXB_01090 [XVQ01343.1]; ACQPXB_03350 [XVQ01758.1]; ACQPXB_05665 [XVQ06169.1]; ACQPXB_05660 [XVQ02182.1]; ACQPXB_11790 [XVQ03331.1]; ACQPXB_36870 [XVP98769.1]; ACQPXB_24855 [XVP96519.1]; ACQPXB_03500 [XVQ01783.1]; ACQPXB_33430 [XVP98119.1]; ACQPXB_16230 (GlgA) [XVQ04153.1]; ACQPXB_02975 (MshA) [XVQ01685.1]; ACQPXB_09625 [XVQ02921.1]; ACQPXB_33465 [XVP98126.1]
GT20 (1): ACQPXB_46050 [XVQ00472.1]
GT28 (4): ACQPXB_17440 [XVQ04386.1]; ACQPXB_43900 [XVQ00079.1]; ACQPXB_33415 (fragment) [XVP98117.1]; ACQPXB_31650 (MurG) [XVP97788.1]
GT35 (1): ACQPXB_09420 (GlgP) [XVQ02881.1]
GT39 (1): ACQPXB_43730 [XVQ00049.1]
GT51 (5): ACQPXB_46830 [XVQ00614.1]; ACQPXB_10265 [XVQ03042.1]; ACQPXB_49305 [XVQ06096.1]; ACQPXB_49310 [XVQ06097.1]; ACQPXB_16100 [XVQ05849.1]
GT53 (1): ACQPXB_37125 [XVP98817.1]
GT81 (1): ACQPXB_05815 [XVQ02210.1]
GT87 (4): ACQPXB_02395 [XVQ01585.1]; ACQPXB_05515 [XVQ02155.1]; ACQPXB_05510 [XVQ02154.1]; ACQPXB_33110 [XVP98059.1]
GT89 (1): ACQPXB_49260 [XVQ01066.1]
GT119 (2): ACQPXB_31655 (FtsW) [XVP97789.1]; ACQPXB_00250 [XVQ01185.1]
GTnc (2): ACQPXB_01380 [XVQ01398.1]; ACQPXB_30660 [XVP97607.1]
GTnc+GT4 (1): ACQPXB_00685 [XVQ01268.1]
PL7 (1): ACQPXB_40910 [XVP99540.1]
PL8 (1): ACQPXB_29325 [XVP97359.1]
PL38 (2): ACQPXB_28865 [XVP97271.1]; ACQPXB_29605 [XVP97411.1]
CE1 (2): ACQPXB_39035 [XVP99187.1]; ACQPXB_26725 [XVP96872.1]
CE4 (4): ACQPXB_17360 [XVQ04370.1]; ACQPXB_30480 [XVP97573.1]; ACQPXB_20140 [XVQ04910.1]; ACQPXB_17510 [XVQ04400.1]
CE7 (1): ACQPXB_07185 [XVQ02454.1]
CE9 (1): ACQPXB_48480 (NagA) [XVQ00922.1]
CE14 (4): ACQPXB_00790 (McA) [XVQ01287.1]; ACQPXB_42195 (MshB) [XVP99764.1]; ACQPXB_42540 (McA) [XVP99828.1]; ACQPXB_36850 [XVP98765.1]
AA10 (2): ACQPXB_17305 [XVQ04359.1]; ACQPXB_38680 [XVP99120.1]
CBM13 (1): ACQPXB_07065 [XVQ02432.1]
CBM13+GH18 (1): ACQPXB_44750 [XVQ00237.1]
CBM13+GH55 (1): ACQPXB_08675 [XVQ02740.1]
CBM16+GH18 (2): ACQPXB_28980 [XVP97294.1]; ACQPXB_09190 [XVQ05780.1]
CBM32 (1): ACQPXB_00385 [XVQ01211.1]
CBM32+CBM32 (1): ACQPXB_33535 [XVP98140.1]
CBM32+CBM32+GH2 (1): ACQPXB_26500 [XVP96828.1]
CBM32+GH92+CBMnc (1): ACQPXB_24925 [XVP96531.1]
CBM35+CBM35+GH31 (1): ACQPXB_37295 [XVP98848.1]
CBM48+GH13 (4): ACQPXB_29110 (GlgX) [XVP97317.1]; ACQPXB_29100 (TreZ) [XVP97315.1]; ACQPXB_29095 (GlgX) [XVP97314.1]; ACQPXB_29065 (GlgB) [XVP97308.1]
CBM50 (1): ACQPXB_08490 [XVQ02704.1]
CBM51 (1): ACQPXB_41315 [XVQ05999.1]
CBM56+GH55 (1): ACQPXB_25380 [XVP96614.1]
CBMnc (1): ACQPXB_28855 [XVP97269.1]